One subsystem of EMBL GEMs Clostridium grantii DSM 8605, a genome-scale metabolic model of Clostridium grantii DSM 8605: 42 reactions and 14 genes.
The model file names no subsystems; reactions are grouped by the subsystem or pathway that their identifiers have in BiGG, VMH, KEGG or MetaCyc, so a group may be only a fragment of its pathway.

1. Acetyl-CoA C-acetyltransferase, EC 2.3.1.9
   2 Acetyl-CoA <-> Acetoacetyl-CoA + CoA  (cytosol)
   Genes: WP_073337153.1

2. 3-hydroxyacyl-CoA dehydrogenase (acetoacetyl-CoA), EC 1.1.1.35
   Acetoacetyl-CoA + H+ + NADH <-> (S)-3-Hydroxybutanoyl-CoA + NAD+  (cytosol)
   Genes: WP_073337158.1

3. 3-hydroxyacyl-CoA dehydratase (3-hydroxybutanoyl-CoA), EC 4.2.1.55
   (S)-3-Hydroxybutanoyl-CoA <-> Crotonoyl-CoA + H2O  (cytosol)
   Genes: WP_073337159.1

4. Acyl-CoA dehydrogenase (butanoyl-CoA), EC 1.3.99.3
   Butanoyl-CoA + FAD <-> Crotonoyl-CoA + FADH2  (cytosol)
   Genes: WP_073337156.1

5. 3-hydroxyacyl-CoA dehydrogenase (acetoacetyl-CoA), EC 1.1.1.35
   (S)-3-Hydroxybutanoyl-CoA + NAD+ -> Acetoacetyl-CoA + H+ + NADH  (cytosol)
   Genes: WP_073340047.1

6. Acetyl-CoA C-acyltransferase (butanoyl-CoA) (r), EC 2.3.1.9
   Acetyl-CoA + Butanoyl-CoA <-> 3-Oxohexanoyl-CoA + CoA  (cytosol)
   Genes: WP_073337153.1

7. 3-hydroxyacyl-CoA dehydrogenase (3-oxohexanoyl-CoA), EC 1.1.1.35
   3-Oxohexanoyl-CoA + H+ + NADH <-> (S)-3-Hydroxyhexanoyl-CoA + NAD+  (cytosol)
   Genes: WP_073337158.1

8. 3-hydroxyacyl-CoA dehydratase (3-hydroxyhexanoyl-CoA), EC 4.2.1.74
   (S)-3-Hydroxyhexanoyl-CoA <-> H2O + Trans-Hex-2-enoyl-CoA  (cytosol)
   Genes: WP_073337159.1

9. Acyl-CoA dehydrogenase (hexanoyl-CoA), EC 1.3.99.3
   FAD + Hexanoyl-CoA (n-C6:0CoA) <-> FADH2 + Trans-Hex-2-enoyl-CoA  (cytosol)
   Genes: WP_073337156.1

10. 3-hydroxyacyl-CoA dehydrogenase (3-oxohexanoyl-CoA), EC 1.1.1.35
   (S)-3-Hydroxyhexanoyl-CoA + NAD+ -> 3-Oxohexanoyl-CoA + H+ + NADH  (cytosol)
   Genes: WP_073340047.1

11. Acetyl-CoA carboxylase, EC 6.4.1.2
   Acetyl-CoA + ATP + Bicarbonate -> ADP + H+ + Malonyl-CoA + Phosphate  (cytosol)
   Genes: WP_073338908.1 and WP_073338910.1 and WP_073338911.1 and WP_084133564.1

12. Malonyl-CoA-ACP transacylase, EC 2.3.1.86
   Acyl carrier protein + Malonyl-CoA <-> CoA + Malonyl-[acyl-carrier protein]  (cytosol)
   Genes: WP_073336264.1 and WP_073338905.1

13. Beta-ketoacyl-ACP synthase, EC 2.3.1.86
   Acetyl-ACP + H+ + Malonyl-[acyl-carrier protein] -> Acyl carrier protein + Acetoacetyl-ACP + CO2  (cytosol)
   Genes: WP_073338907.1 or WP_084133392.1

14. Acetyl-CoA ACP transacylase, EC 2.3.1.86
   Acyl carrier protein + Acetyl-CoA <-> Acetyl-ACP + CoA  (cytosol)
   Genes: WP_073336264.1 and WP_073338902.1

15. Beta-ketoacyl-ACP synthase (2), EC 2.3.1.180
   Acetyl-CoA + H+ + Malonyl-[acyl-carrier protein] -> Acetoacetyl-ACP + CO2 + CoA  (cytosol)
   Genes: WP_073338902.1

16. Acyl-CoA dehydrogenase (octanoyl-CoA), EC 1.3.99.3
   FAD + Octanoyl-CoA (n-C8:0CoA) <-> FADH2 + Trans-Oct-2-enoyl-CoA  (cytosol)
   Genes: WP_073337156.1

17. 3-hydroxyacyl-CoA dehydratase (3-hydroxyoctanoyl-CoA), EC 4.2.1.74
   (S)-3-Hydroxyoctanoyl-CoA <-> H2O + Trans-Oct-2-enoyl-CoA  (cytosol)
   Genes: WP_073337159.1

18. Acyl-CoA dehydrogenase (decanoyl-CoA), EC 1.3.99.3
   Decanoyl-CoA (n-C10:0CoA) + FAD <-> Trans-Dec-2-enoyl-CoA + FADH2  (cytosol)
   Genes: WP_073337156.1

19. 3-hydroxyacyl-CoA dehydratase (3-hydroxydecanoyl-CoA), EC 4.2.1.74
   (S)-3-Hydroxydecanoyl-CoA <-> Trans-Dec-2-enoyl-CoA + H2O  (cytosol)
   Genes: WP_073337159.1

20. Acyl-CoA dehydrogenase (dodecanoyl-CoA), EC 1.3.99.3
   Dodecanoyl-CoA (n-C12:0CoA) + FAD -> Trans-Dodec-2-enoyl-CoA + FADH2  (cytosol)
   Genes: WP_073337156.1

21. 3-hydroxyacyl-CoA dehydratase (3-hydroxydodecanoyl-CoA), EC 4.2.1.74
   (S)-3-Hydroxydodecanoyl-CoA <-> Trans-Dodec-2-enoyl-CoA + H2O  (cytosol)
   Genes: WP_073337159.1

22. Acyl-CoA dehydrogenase (tetradecanoyl-CoA), EC 1.3.99.3
   FAD + Tetradecanoyl-CoA (n-C14:0CoA) <-> FADH2 + Trans-Tetradec-2-enoyl-CoA  (cytosol)
   Genes: WP_073337156.1

23. 3-cis-2-trans-enoyl-CoA isomerase, EC 5.3.3.8
   Tetradecenoyl-CoA (n-C14:1CoA) <-> Trans-Tetradec-2-enoyl-CoA  (cytosol)
   Genes: WP_073337159.1 or WP_073340047.1

24. 3-hydroxyacyl-CoA dehydratase (3-hydroxytetradecanoyl-CoA), EC 4.2.1.74
   (S)-3-Hydroxytetradecanoyl-CoA <-> H2O + Trans-Tetradec-2-enoyl-CoA  (cytosol)
   Genes: WP_073337159.1

25. Acyl-CoA dehydrogenase (hexadecanoyl-CoA), EC 1.3.99.3
   FAD + Palmitoyl-CoA (n-C16:0CoA) <-> FADH2 + Trans-Hexadec-2-enoyl-CoA  (cytosol)
   Genes: WP_073337156.1

26. 3-cis-2-trans-enoyl-CoA isomerase, EC 5.3.3.8
   Hexadecenoyl-CoA (n-C16:1CoA) <-> Trans-Hexadec-2-enoyl-CoA  (cytosol)
   Genes: WP_073337159.1 or WP_073340047.1

27. 3-hydroxyacyl-CoA dehydratase (3-hydroxyhexadecanoyl-CoA), EC 4.2.1.74
   (S)-3-Hydroxyhexadecanoyl-CoA <-> H2O + Trans-Hexadec-2-enoyl-CoA  (cytosol)
   Genes: WP_073337159.1

28. Acyl-CoA dehydrogenase (octadecanoyl-CoA)
   FAD + Stearoyl-CoA (n-C18:0CoA) <-> FADH2 + Trans-Octadec-2-enoyl-CoA  (cytosol)
   Genes: WP_073337156.1

29. 3-cis-2-trans-enoyl-CoA isomerase, EC 5.3.3.8
   Octadecenoyl-CoA (n-C18:1CoA) <-> Trans-Octadec-2-enoyl-CoA  (cytosol)
   Genes: WP_073337159.1 or WP_073340047.1

30. 3-hydroxyacyl-CoA dehydratase (3-hydroxyoctadecanoyl-CoA), EC 4.2.1.134
   (S)-3-Hydroxyoctadecanoyl-CoA <-> H2O + Trans-Octadec-2-enoyl-CoA  (cytosol)
   Genes: WP_073337159.1

31. 3-hydroxyacyl-CoA dehydrogenase (3-oxooctanoyl-CoA), EC 1.1.1.35
   3-Oxooctanoyl-CoA + H+ + NADH <-> (S)-3-Hydroxyoctanoyl-CoA + NAD+  (cytosol)
   Genes: WP_073337158.1

32. 3-hydroxyacyl-CoA dehydrogenase (3-oxooctanoyl-CoA), EC 1.1.1.35
   (S)-3-Hydroxyoctanoyl-CoA + NAD+ -> 3-Oxooctanoyl-CoA + H+ + NADH  (cytosol)
   Genes: WP_073340047.1

33. 3-hydroxyacyl-CoA dehydrogenase (3-oxodecanoyl-CoA), EC 1.1.1.35
   3-Oxodecanoyl-CoA + H+ + NADH <-> (S)-3-Hydroxydecanoyl-CoA + NAD+  (cytosol)
   Genes: WP_073337158.1

34. 3-hydroxyacyl-CoA dehydrogenase (3-oxodecanoyl-CoA), EC 1.1.1.35
   (S)-3-Hydroxydecanoyl-CoA + NAD+ -> 3-Oxodecanoyl-CoA + H+ + NADH  (cytosol)
   Genes: WP_073340047.1

35. 3-hydroxyacyl-CoA dehydrogenase (3-oxododecanoyl-CoA), EC 1.1.1.35
   3-Oxododecanoyl-CoA + H+ + NADH <-> (S)-3-Hydroxydodecanoyl-CoA + NAD+  (cytosol)
   Genes: WP_073337158.1

36. 3-hydroxyacyl-CoA dehydrogenase (3-oxododecanoyl-CoA), EC 1.1.1.35
   (S)-3-Hydroxydodecanoyl-CoA + NAD+ -> 3-Oxododecanoyl-CoA + H+ + NADH  (cytosol)
   Genes: WP_073340047.1

37. 3-hydroxyacyl-CoA dehydrogenase (3-oxotetradecanoyl-CoA), EC 1.1.1.35
   3-Oxotetradecanoyl-CoA + H+ + NADH <-> (S)-3-Hydroxytetradecanoyl-CoA + NAD+  (cytosol)
   Genes: WP_073337158.1

38. 3-hydroxyacyl-CoA dehydrogenase (3-oxotetradecanoyl-CoA), EC 1.1.1.35
   (S)-3-Hydroxytetradecanoyl-CoA + NAD+ -> 3-Oxotetradecanoyl-CoA + H+ + NADH  (cytosol)
   Genes: WP_073340047.1

39. 3-hydroxyacyl-CoA dehydrogenase (3-oxohexadecanoyl-CoA), EC 1.1.1.35
   3-Oxohexadecanoyl-CoA + H+ + NADH <-> (S)-3-Hydroxyhexadecanoyl-CoA + NAD+  (cytosol)
   Genes: WP_073337158.1

40. 3-hydroxyacyl-CoA dehydrogenase (3-oxohexadecanoyl-CoA), EC 1.1.1.35
   (S)-3-Hydroxyhexadecanoyl-CoA + NAD+ -> 3-Oxohexadecanoyl-CoA + H+ + NADH  (cytosol)
   Genes: WP_073340047.1

41. 3-hydroxyacyl-CoA dehydrogenase (3-oxooctadecanoyl-CoA), peroxisomal, EC 1.1.1.35
   3-Oxooctadecanoyl-CoA + H+ + NADH <-> (S)-3-Hydroxyoctadecanoyl-CoA + NAD+  (cytosol)
   Genes: WP_073337158.1

42. 3-hydroxyacyl-CoA dehydrogenase (3-oxooctadecanoyl-CoA), EC 1.1.1.35
   (S)-3-Hydroxyoctadecanoyl-CoA + NAD+ -> 3-Oxooctadecanoyl-CoA + H+ + NADH  (cytosol)
   Genes: WP_073340047.1

Subsystem: Membrane Lipid Metabolism